EMBL GEMs Microtetraspora glauca NBRC 14761: Aromatic Compound degradation
Organism: Microtetraspora glauca NBRC 14761
9 reactions and 10 genes.
The model file names no subsystems; reactions are grouped by the subsystem or pathway that their identifiers have in BiGG, VMH, KEGG or MetaCyc, so a group may be only a fragment of its pathway.

- Nicotinamide adenine dinucleotide + Benzyl alcohol ⇌ H+ + Nicotinamide adenine dinucleotide - reduced + Benzaldehyde in the cytosol. Benzyl alcohol dehydrogenase (EC 1.1.1.90), encoded by WP_061261420.1.
- H2O + Nicotinamide adenine dinucleotide + Benzaldehyde → 2 H+ + Nicotinamide adenine dinucleotide - reduced + Benzoate in the cytosol. Benzaldehyde dehydrogenase (EC 1.2.1.29), encoded by WP_061261421.1 or WP_082777599.1.
- 4 H+ + Succinyl-CoA + Benzoate ⇌ Succinate + Benzoyl-CoA in the cytosol. Succinyl:benzoate CoA transferase, encoded by WP_061252718.1.
- 4-Hydroxybenzoate + Succinyl-CoA ⇌ Succinate + 4 hydroxybenoyl CoA in the cytosol. Succinyl:4-hydroxybenzoate CoA transferase, encoded by WP_061252718.1.
- 6 H+ + 4 hydroxybenoyl CoA + Ferredoxin (reduced form 4:2) → H2O + Benzoyl-CoA + Ferredoxin (oxidized form 4:2) in the cytosol. 4-hydroxybenzoylCoA reducatse, encoded by WP_061253289.1 and WP_061254648.1 and WP_082776828.1.
- Phenol [periplasm] ⇌ Phenol [extracellular space]. Phenol transport via diffusion (extra-organism to periplasm), encoded by WP_061260655.1.
- ATP + H2O + Phenol → AMP + 2 H+ + Phosphate + Phenylphosphate in the cytosol. Phenylphosphate synthase (EC 2.7.9.-), encoded by WP_061252593.1 and WP_061252594.1.
- CO2 + H2O + Phenylphosphate ⇌ 4-Hydroxybenzoate + H+ + Phosphate in the cytosol. Phenylphosphate carboxylase (EC 6.4.1.-), no gene assigned.
- H2O + Nicotinamide adenine dinucleotide + 4-Hydroxybenzaldehyde → 4-Hydroxybenzoate + 2 H+ + Nicotinamide adenine dinucleotide - reduced in the cytosol. VNDH 2 (EC 1.2.1.64), encoded by WP_082777599.1.

Genes: WP_061253289.1, WP_061254648.1, WP_082776828.1, WP_061261420.1, WP_061261421.1, WP_082777599.1, WP_061260655.1, WP_061252593.1, WP_061252594.1, WP_061252718.1